Carbohydrate-active enzymes of one genome, by CAZy family (locus or protein name [GenBank protein]).
Glycoside Hydrolases (GH) in 5 proteins; GlycosylTransferases (GT) in 5 proteins; Carbohydrate-Binding Modules (CBM) in 7 proteins

GH23
  KD975_00210 [QUJ58478.1]
GH23+CBM50+CBM50
  KD975_03110 [QUJ58085.1]
GH57
  KD975_01775 [QUJ58745.1]
  KD975_00760 [QUJ58574.1]
GH63
  KD975_04615 [QUJ58349.1]
GT26
  KD975_01410 [QUJ58684.1]
GT28
  KD975_02600 (MurG) [QUJ58887.1]
GT51
  KD975_03535 [QUJ58155.1]
GT119
  KD975_02480 (RodA) [QUJ58870.1]
  KD975_01920 (FtsW) [QUJ58771.1]
CBM50
  KD975_00205 [QUJ58477.1]
  KD975_01315 [QUJ58669.1]
  KD975_03540 [QUJ58943.1]
  KD975_00800 [QUJ58582.1]
CBM50+CBM50
  KD975_02195 [QUJ58821.1]
  KD975_04295 [QUJ58295.1]

This is Treponema pallidum China42.